Organism: Terracoccus luteus. Proteins placed by automatic annotation (unreviewed entries).

Member: cytochrome-c oxidase (EC 7.1.1.9). Genes: DFJ68_1213 (A0A495XXB6)
  4 Fe(II)-[cytochrome c] + O2 + 8 H(+)(in) = 4 Fe(III)-[cytochrome c] + 2 H2O + 4 H(+)(out) [RHEA:11436]

Pathway: oxidative phosphorylation (energy metabolism) in Terracoccus luteus.
